AGORA2 Megasphaera micronuciformis F0359: Pentose phosphate pathway
Organism: Megasphaera micronuciformis F0359
15 reactions and 12 genes.
Reactions are grouped by the subsystem they have in other AGORA2 strains.

1. gluconokinase, EC 2.7.1.12
   ATP + D-gluconate → 6-Phospho-D-gluconate + ADP + H+  (cytoplasm)
   Genes: HMPREF9429_RS05240

2. Phosphogluconate Dehydrogenase, EC 1.1.1.351, 1.1.1.44
   6-Phospho-D-gluconate + NADP+ → CO2 + NADPH + D-ribulose 5-phosphate(2-)  (cytoplasm)
   Genes: HMPREF9429_RS05245

3. Ribulose 5-Phosphate 3-Epimerase, EC 5.1.3.1
   D-ribulose 5-phosphate(2-) ⇌ D-xylulose 5-phosphate(2-)  (cytoplasm)
   Genes: HMPREF9429_RS06560

4. Transketolase, EC 2.2.1.1
   alpha-D-Ribose 5-phosphate + D-xylulose 5-phosphate(2-) ⇌ Glyceraldehyde 3-phosphate + Sedoheptulose 7-phosphate  (cytoplasm)
   Genes: HMPREF9429_RS04580 or HMPREF9429_RS04575

5. 2-Deoxy-D-ribose-5-phosphate acetaldehyde-lyase, EC 4.1.2.4
   2-deoxy-D-ribose 5-phosphate(2-) ⇌ Acetaldehyde + Glyceraldehyde 3-phosphate  (cytoplasm)
   Genes: HMPREF9429_RS02780

6. Transketolase, EC 2.2.1.1
   D-Erythrose 4-phosphate + D-xylulose 5-phosphate(2-) ⇌ D-Fructose 6-phosphate + Glyceraldehyde 3-phosphate  (cytoplasm)
   Genes: HMPREF9429_RS04580 or HMPREF9429_RS04575

7. ATPSedoheptulose 7-phosphate 1-phosphotransferase, EC 2.7.1.11
   ATP + Sedoheptulose 7-phosphate → ADP + H+ + Sedoheptulose 1,7-bisphosphate  (cytoplasm)
   Genes: HMPREF9429_RS07260

8. Sedoheptulose 1,7-bisphosphate D-glyceraldehyde-3-phosphate-lyase, EC 4.1.2.13
   Sedoheptulose 1,7-bisphosphate ⇌ Dihydroxyacetone phosphate + D-Erythrose 4-phosphate  (cytoplasm)
   Genes: HMPREF9429_RS06920

9. Ribose-5-Phosphate Isomerase, EC 5.3.1.6
   alpha-D-Ribose 5-phosphate ⇌ D-ribulose 5-phosphate(2-)  (cytoplasm)
   Genes: HMPREF9429_RS02985

10. phosphogluconate dehydrogenase, NAD-dependent
   6-Phospho-D-gluconate + NAD+ → CO2 + NADH + D-ribulose 5-phosphate(2-)  (cytoplasm)
   Genes: HMPREF9429_RS05245

11. beta-D-Glucose:NAD+ 1-oxoreductase, EC 1.1.1.47
   beta D-glucose + NAD+ ⇌ Gluconolactone + H+ + NADH  (cytoplasm)
   Genes: HMPREF9429_RS03840

12. beta-D-Glucose:NADP+ 1-oxoreductase, EC 1.1.1.47
   beta D-glucose + NADP+ ⇌ Gluconolactone + H+ + NADPH  (cytoplasm)
   Genes: HMPREF9429_RS03840

13. Phosphopentomutase, EC 5.4.2.-, 5.4.2.2, 5.4.2.7
   alpha-D-Ribose 1-phosphate ⇌ alpha-D-Ribose 5-phosphate  (cytoplasm)
   Genes: HMPREF9429_RS05385

14. Phosphoribosylpyrophosphate Synthetase, EC 2.7.6.1
   ATP + alpha-D-Ribose 5-phosphate ⇌ AMP + H+ + 5-Phospho-alpha-D-ribose 1-diphosphate  (cytoplasm)
   Genes: HMPREF9429_RS02395

15. 2-Deoxy-D-Ribose 1-Phosphate 1, 5-Phosphomutase Ec:5.4.2.7
   2-Deoxy-D-ribose 1-phosphate ⇌ 2-deoxy-D-ribose 5-phosphate(2-)  (cytoplasm)
   Genes: HMPREF9429_RS05385